Cysteine and methionine metabolism - Achromobacter spanius
KEGG pathway asw00270
Organism: Achromobacter spanius (Prokaryotes > Bacteria > Betaproteobacteria > Achromobacter)
Genes are placed on KEGG's reference pathway by orthology. The organism may not use every step.
Class: Metabolism > Amino acid metabolism

[Methionine biosynthesis, aspartate => homoserine => methionine (module M00017, partly present)]
1. L-Aspartate => 4-Phospho-L-aspartate. ATP + L-Aspartate <=> ADP + 4-Phospho-L-aspartate (R00480, EC 2.7.2.4). Catalysed by aspartate kinase: CVS48_24035.
2. 4-Phospho-L-aspartate => L-Aspartate 4-semialdehyde. L-Aspartate 4-semialdehyde + Orthophosphate + NADP+ <=> 4-Phospho-L-aspartate + NADPH + H+ (R02291, EC 1.2.1.11). Catalysed by aspartate-semialdehyde dehydrogenase: asd (CVS48_14975).
3. L-Aspartate 4-semialdehyde <=> L-Homoserine. L-Homoserine + NAD+ <=> L-Aspartate 4-semialdehyde + NADH + H+ (R01773, EC 1.1.1.3). Catalysed by homoserine dehydrogenase: CVS48_26700. Alternatively: L-Homoserine + NADP+ <=> L-Aspartate 4-semialdehyde + NADPH + H+ (R01775, EC 1.1.1.3). Catalysed by homoserine dehydrogenase: CVS48_26700.
4. L-Homoserine <=> O-Succinyl-L-homoserine. Succinyl-CoA + L-Homoserine <=> CoA + O-Succinyl-L-homoserine (R01777, EC 2.3.1.46). Catalysed by homoserine O-acetyltransferase/O-succinyltransferase: CVS48_03840.
5. O-Succinyl-L-homoserine => L-Cystathionine. Reaction R03260. No gene is listed for this step.
6. From the product of step 3: L-Homoserine => O-Phospho-L-homoserine. Reaction R01771. No gene is listed for this step.
7. O-Phospho-L-homoserine => L-Cystathionine. Reaction R13363. No gene is listed for this step.
8. L-Cystathionine => L-Homocysteine. L-Cystathionine + H2O <=> L-Homocysteine + Ammonia + Pyruvate (R01286, EC 4.4.1.13). Catalysed by cysteine-S-conjugate beta-lyase: metC (CVS48_05475), metC (CVS48_17910).
9. L-Homocysteine => L-Methionine. 5-Methyltetrahydrofolate + L-Homocysteine <=> Tetrahydrofolate + L-Methionine (R00946, EC 2.1.1.13). Catalysed by 5-methyltetrahydrofolate--homocysteine methyltransferase: CVS48_03680. Alternatively: 5-Methyltetrahydropteroyltri-L-glutamate + L-Homocysteine <=> Tetrahydropteroyltri-L-glutamate + L-Methionine (R04405, EC 2.1.1.14). Catalysed by 5-methyltetrahydropteroyltriglutamate--homocysteine methyltransferase: CVS48_20915, CVS48_26830.

[Methionine degradation (module M00035, partly present)]
1. L-Methionine => S-Adenosyl-L-methionine. Orthophosphate + Diphosphate + S-Adenosyl-L-methionine <=> ATP + L-Methionine + H2O (R00177, EC 2.5.1.6). Catalysed by S-adenosylmethionine synthetase: CVS48_07315.
2. S-Adenosyl-L-methionine => S-Adenosyl-L-homocysteine. Reaction R04858. No gene is listed for this step.
3. S-Adenosyl-L-homocysteine => L-Homocysteine. S-Adenosyl-L-homocysteine + H2O <=> Adenosine + L-Homocysteine (R00192, EC 3.13.2.1). Catalysed by adenosylhomocysteinase: CVS48_07410.
4. L-Serine + L-Homocysteine => L-Cystathionine. Reaction R01290. No gene is listed for this step.

[Further reactions]
- S-Adenosyl-L-methionine => S-Adenosylmethioninamine. S-Adenosyl-L-methionine + H+ <=> S-Adenosylmethioninamine + CO2 (R00178, EC 4.1.1.50). Catalysed by S-adenosylmethionine decarboxylase: speD (CVS48_23315).
- S-Adenosylmethioninamine => 5'-Methylthioadenosine. S-Adenosylmethioninamine + Putrescine <=> 5'-Methylthioadenosine + Spermidine (R01920, EC 2.5.1.16). Catalysed by spermidine synthase: CVS48_04640, CVS48_18875, CVS48_23335.
- 5'-Methylthioadenosine => 5-Methylthio-D-ribose. 5'-Methylthioadenosine + H2O <=> Adenine + 5-Methylthio-D-ribose (R01401, EC 3.2.2.9). Catalysed by adenosylhomocysteine nucleosidase: CVS48_10320.
- 5'-Methylthioadenosine => S-Methyl-5-thio-D-ribose 1-phosphate. 5'-Methylthioadenosine + Orthophosphate <=> Adenine + S-Methyl-5-thio-D-ribose 1-phosphate (R01402, EC 2.4.2.28). Catalysed by purine-nucleoside/S-methyl-5'-thioadenosine phosphorylase / adenosine deaminase: CVS48_27685.
- 4-Methylthio-2-oxobutanoic acid => L-Methionine. 4-Methylthio-2-oxobutanoic acid + L-Glutamate <=> L-Methionine + 2-Oxoglutarate (R07396, EC 2.6.1.57). Catalysed by aromatic-amino-acid transaminase: CVS48_21950.
- S-Adenosyl-L-homocysteine => S-Ribosyl-L-homocysteine. S-Adenosyl-L-homocysteine + H2O <=> S-Ribosyl-L-homocysteine + Adenine (R00194, EC 3.2.2.9). Catalysed by adenosylhomocysteine nucleosidase: CVS48_10320.
- L-Serine <=> O-Acetyl-L-serine. L-Serine + Acetyl-CoA <=> O-Acetyl-L-serine + CoA (R00586, EC 2.3.1.30). Catalysed by serine O-acetyltransferase: CVS48_23720.
- L-Methionine => Methanethiol. L-Methionine + H2O <=> Methanethiol + Ammonia + 2-Oxobutanoate (R00654, EC 4.4.1.11). Catalysed by methionine-gamma-lyase: CVS48_20660.
- Methanethiol => L-Methionine. O-Acetyl-L-homoserine + Methanethiol <=> L-Methionine + Acetate (R00651, EC 2.5.1.49). Catalysed by O-acetylhomoserine (thiol)-lyase: CVS48_17720, CVS48_26430.
- L-Homoserine => O-Acetyl-L-homoserine. Acetyl-CoA + L-Homoserine <=> CoA + O-Acetyl-L-homoserine (R01776, EC 2.3.1.31). Catalysed by homoserine O-acetyltransferase/O-succinyltransferase: CVS48_03840.
- O-Acetyl-L-homoserine => L-Homocysteine. O-Acetyl-L-homoserine + Hydrogen sulfide <=> L-Homocysteine + Acetate (R01287, EC 2.5.1.49). Catalysed by O-acetylhomoserine (thiol)-lyase: CVS48_17720, CVS48_26430.
- O-Acetyl-L-homoserine => L-Homocysteine. O-Acetyl-L-homoserine + Thiosulfate + Thioredoxin + H+ <=> L-Homocysteine + Sulfite + Thioredoxin disulfide + Acetate (R02026). Catalysed by O-acetylhomoserine (thiol)-lyase: CVS48_17720, CVS48_26430.
- 2-Oxobutanoate <=> (S)-2-Aminobutanoate. (S)-2-Aminobutanoate + 2-Oxoglutarate <=> 2-Oxobutanoate + L-Glutamate (R10991, EC 2.6.1.42). Catalysed by branched-chain amino acid aminotransferase: CVS48_28495.
- (S)-2-Aminobutanoate => gamma-L-Glutamyl-L-2-aminobutyrate. ATP + L-Glutamate + (S)-2-Aminobutanoate <=> ADP + Orthophosphate + gamma-L-Glutamyl-L-2-aminobutyrate (R10993, EC 6.3.2.2). Catalysed by glutamate---cysteine ligase: CVS48_03870.
- L-Cysteine <=> Pyruvate. L-Cysteine + H2O <=> Hydrogen sulfide + Pyruvate + Ammonia (R00782, EC 4.4.1.13). Catalysed by cysteine-S-conjugate beta-lyase: metC.
- 3-Sulfino-L-alanine <=> L-Alanine + Sulfur dioxide (R00863, EC 4.1.1.12). Catalysed by aspartate 4-decarboxylase: CVS48_27420.
- 3-Sulfino-L-alanine => 3-Sulfinylpyruvate. 3-Sulfino-L-alanine + 2-Oxoglutarate <=> 3-Sulfinylpyruvate + L-Glutamate (R02619, EC 2.6.1.1). Catalysed by aspartate aminotransferase: CVS48_03290, CVS48_17890, CVS48_18070, CVS48_20250.
- Mercaptopyruvate => 3-Mercaptolactate. 3-Mercaptolactate + NAD+ <=> Mercaptopyruvate + NADH + H+ (R03104, EC 1.1.1.27). Catalysed by L-lactate dehydrogenase: CVS48_07655.
- Mercaptopyruvate => Pyruvate. Mercaptopyruvate + Thioredoxin <=> Hydrogen sulfide + Pyruvate + Thioredoxin disulfide (R03105, EC 2.8.1.2). Catalysed by thiosulfate/3-mercaptopyruvate sulfurtransferase: CVS48_11625, CVS48_27085.
- L-Cysteine <=> Mercaptopyruvate. L-Cysteine + 2-Oxoglutarate <=> Mercaptopyruvate + Glutamate (R00896, EC 2.6.1.1). Catalysed by aspartate aminotransferase: CVS48_03290, CVS48_17890, CVS48_18070, CVS48_20250.
- L-Cysteate <=> 3-Sulfopyruvate. L-Cysteate + 2-Oxoglutarate <=> 3-Sulfopyruvate + L-Glutamate (R02433, EC 2.6.1.1). Catalysed by aspartate aminotransferase: CVS48_03290, CVS48_17890, CVS48_18070, CVS48_20250.
- L-Cystine => Thiocysteine. L-Cystine + H2O <=> Pyruvate + Ammonia + Thiocysteine (R02408, EC 4.4.1.13). Catalysed by cysteine-S-conjugate beta-lyase: metC.
- L-Serine => Dehydroalanine. L-Serine <=> Dehydroalanine + H2O (R00590, EC 4.3.1.17). Catalysed by L-serine dehydratase: CVS48_27100.
- O-Phospho-L-serine <=> 3-Phosphonooxypyruvate. O-Phospho-L-serine + 2-Oxoglutarate <=> 3-Phosphonooxypyruvate + L-Glutamate (R04173, EC 2.6.1.52). Catalysed by phosphoserine aminotransferase: CVS48_27525.
- 3-Phosphonooxypyruvate <=> 3-Phospho-D-glycerate. 3-Phospho-D-glycerate + NAD+ <=> 3-Phosphonooxypyruvate + NADH + H+ (R01513, EC 1.1.1.95). Catalysed by D-3-phosphoglycerate dehydrogenase / 2-oxoglutarate reductase: CVS48_03785, CVS48_11590, CVS48_17850.
- 1-Aminocyclopropane-1-carboxylate => 2-Oxobutanoate. 1-Aminocyclopropane-1-carboxylate + H2O <=> 2-Oxobutanoate + Ammonia (R00997, EC 3.5.99.7). Catalysed by 1-aminocyclopropane-1-carboxylate deaminase: CVS48_27820.
- O-Acetyl-L-serine => S-Sulfo-L-cysteine. O-Acetyl-L-serine + Thiosulfate <=> S-Sulfo-L-cysteine + Acetate (R03132, EC 2.5.1.144). Catalysed by S-sulfo-L-cysteine synthase (O-acetyl-L-serine-dependent): CVS48_27450.
- L-Methionine S-oxide => L-Methionine. L-Methionine + Thioredoxin disulfide + H2O <=> L-Methionine S-oxide + Thioredoxin (R02025, EC 1.8.4.14). Catalysed by L-methionine (R)-S-oxide reductase: CVS48_06900.
- (S)-3-Sulfolactate <=> 3-Sulfopyruvate. (S)-3-Sulfolactate + NAD+ <=> 3-Sulfopyruvate + NADH + H+ (R05693, EC 1.1.1.310). Catalysed by (S)-sulfolactate dehydrogenase: CVS48_11545.
- (2R)-3-Sulfolactate <=> 3-Sulfopyruvate. (2R)-3-Sulfolactate + NAD+ <=> 3-Sulfopyruvate + NADH + H+ (R07136, EC 1.1.1.37). Catalysed by malate dehydrogenase: CVS48_27920.
- (2R)-3-Sulfolactate <=> 3-Sulfopyruvate. (2R)-3-Sulfolactate + NADP+ <=> 3-Sulfopyruvate + NADPH + H+ (R07137, EC 1.1.1.338). Catalysed by (2R)-3-sulfolactate dehydrogenase (NADP+): CVS48_03845.
